MapMan bin: Cellular respiration > glycolysis > cytosolic glycolysis > glyceraldehyde 3-phosphate dehydrogenase activities > NAD-dependent glyceraldehyde 3-phosphate dehydrogenase
Species: Sorghum bicolor
Database: MapMan bin assignment (PLAZA 5.0)
Identifier: 2.1.1.4.1
Parent bin: Cellular respiration > glycolysis > cytosolic glycolysis > glyceraldehyde 3-phosphate dehydrogenase activities

Genes assigned to this bin (3):
- LOC8068693 (glyceraldehyde-3-phosphate dehydrogenase 3, cytosolic)
- LOC110430989 (glyceraldehyde-3-phosphate dehydrogenase 1, cytosolic)
- LOC8056489 (glyceraldehyde-3-phosphate dehydrogenase 3, cytosolic)
